Path2Models BMID000000140479: Tryptophan metabolism
Organism: Pyrobaculum calidifontis (strain JCM 11548 / VA1)
5 reactions and 9 genes.
The model assigns no subsystems; reactions are grouped by the KEGG pathway of their KEGG reaction, so a group may be only a fragment of its pathway. Arrows are two-way because the pipeline did not curate directions.

reaction | equation | compartment | EC | gene rule | PMID
MNXR341_i: Acetyl-CoA:acetyl-CoA C-acetyltransferase | CoA + acetoacetyl-CoA(4-) <=> 2 acetyl-CoA(4-) | intracellular | 2.3.1.16, 2.3.1.9 | PCAL_RS03480 or PCAL_RS04170 or PCAL_RS04450 or PCAL_RS06945 | -
MNXR1863_i: (S)-3-Hydroxybutanoyl-CoA hydro-lyase | H2O + crotonoyl-CoA(4-) <=> (S)-3-hydroxybutanoyl-CoA(4-) | intracellular | 4.2.1.-, 4.2.1.116, 4.2.1.17, 4.2.1.55 | PCAL_RS04470 or MetaCyc_GIX2_597_MONOMER | -
MNXR2899_i: (S)-3-Hydroxybutanoyl-CoA:NAD+ oxidoreductase | H(+) + NADH(2-) + acetoacetyl-CoA(4-) <=> (S)-3-hydroxybutanoyl-CoA(4-) + NAD(+) | intracellular | 1.1.1.157, 1.1.1.211, 1.1.1.35 | PCAL_RS04470 | -
MNXR3912_i: 3-Indoleacetonitrile aminohydrolase | H(+) + indole-3-acetonitrile + 2 H2O <=> H(+) + NH4(+) + indole-3-acetate | intracellular | 3.5.5.1 | MetaCyc_GIX2_209_MONOMER or MetaCyc_GIX2_1759_MONOMER | -
MNXR55042_i: Indole-3-acetamide amidohydrolase | H2O + indole-3-acetamide <=> NH4(+) + indole-3-acetate | intracellular | 3.5.1.4 | MetaCyc_GIX2_892_MONOMER | -

Genes: PCAL_RS03480, PCAL_RS04170, PCAL_RS04450, PCAL_RS06945, PCAL_RS04470, MetaCyc_GIX2_597_MONOMER, MetaCyc_GIX2_209_MONOMER, MetaCyc_GIX2_1759_MONOMER, MetaCyc_GIX2_892_MONOMER